Organism: Enterococcus ureilyticus. Proteins placed by automatic annotation (unreviewed entries).

Sub-pathway: L-threonine from L-aspartate
Step 1 of 5: aspartate kinase (EC 2.7.2.4). Genes: BCR24_11030 (A0A1E5HG00)
  L-aspartate + ATP = 4-phospho-L-aspartate + ADP [RHEA:23776]
Step 2 of 5: aspartate-semialdehyde dehydrogenase (EC 1.2.1.11). Genes: asd (BCR24_00550, A0A1E5HG07)
  L-aspartate 4-semialdehyde + phosphate + NADP(+) = 4-phospho-L-aspartate + NADPH + H(+) [RHEA:24284]
Step 3 of 5: homoserine dehydrogenase (EC 1.1.1.3). Genes: BCR24_05790 (A0A1E5HA38)
  L-homoserine + NADP(+) = L-aspartate 4-semialdehyde + NADPH + H(+) [RHEA:15761]
Step 4 of 5: homoserine kinase (EC 2.7.1.39). Genes: thrB (BCR24_05780, A0A1E5HA16)
  L-homoserine + ATP = O-phospho-L-homoserine + ADP + H(+) [RHEA:13985]
Step 5 of 5: threonine synthase (EC 4.2.3.1). Genes: BCR24_05785 (A0A1E5HA56)
  O-phospho-L-homoserine + H2O = L-threonine + phosphate [RHEA:10840]

Pathway: L-threonine biosynthesis (amino-acid biosynthesis) in Enterococcus ureilyticus.
